Pathway: eplerenone pharmacodynamics pathway
Species: Heterocephalus glaber
Database: Rat Genome Database Pathway Ontology annotations
Description: The pathway of eplerenone-target interaction and of the biochemical or physiological responses to drug. Eplerenone is an antagonist of the mineralocorticoid receptor and indicated for the reduction of cardiovascular death risk in people with heart failure.  Genetic variations can cause differences in the response of the organism to the drug.
Identifier: PW:0002273
Parent terms: is a eplerenone drug pathway
Evidence codes: ISO sequence orthology

Genes annotated directly: ISO from SMPDB (32):
Slc12a1, LOC101713642, Scnn1d, Aqp3, Slc3a2, Scnn1g, Slc12a6, Slc22a2, Atp1a3, Slc7a6, Slc14a2, Slc7a7, Slc22a6, Slc38a4, Slc6a20, LOC101721060, Aqp2, Scnn1a, Atp1b1, Atp1b4, Aqp1, Atp1b2, Slc1a1, Atp1a1, Slc7a5,
Slc7a8, Scnn1b, Fxyd2, Slc3a1, Slc12a3, LOC101713590, Atp1b3
